A KEGG organism pathway
Organism: Microbacterium sediminis (Prokaryotes > Bacteria > Actinomycetota > Microbacterium)
Genes are placed on KEGG's reference pathway by orthology. The organism may not use every step.

Reactions:
  2-Amino-3-carboxymuconate semialdehyde => 2-Aminomuconate semialdehyde. 2-Amino-3-carboxymuconate semialdehyde <=> 2-Aminomuconate semialdehyde + CO2 (R04323, EC 4.1.1.45). Catalysed by aminocarboxymuconate-semialdehyde decarboxylase: E3O41_00780.
  3-Hydroxyanthranilate => Cinnavalininate. 2 3-Hydroxyanthranilate + 4 Oxygen <=> Cinnavalininate + 2 Superoxide + 2 Hydrogen peroxide + 2 H+ (R02670, EC 1.11.1.6). Catalysed by catalase: E3O41_06005, E3O41_09690.
  (Indol-3-yl)acetamide => Indole-3-acetate. (Indol-3-yl)acetamide + H2O <=> Indole-3-acetate + Ammonia (R03096, EC 3.5.1.4). Catalysed by amidase: E3O41_01320, E3O41_03970.
  2-Oxoadipate => Glutaryl-CoA. 2-Oxoadipate + CoA + NAD+ <=> Glutaryl-CoA + CO2 + NADH + H+ (R01933, EC 1.2.1.-). Catalysed by dihydrolipoyl dehydrogenase: lpdA (E3O41_05125), lpdA (E3O41_08480).
  Glutaryl-CoA => Crotonoyl-CoA. Glutaryl-CoA + Electron-transferring flavoprotein <=> Crotonoyl-CoA + Reduced electron-transferring flavoprotein + CO2 (R02488, EC 1.3.8.6). Catalysed by glutaryl-CoA dehydrogenase: E3O41_02740, E3O41_12875.
  Acetoacetyl-CoA => Acetyl-CoA. 2 Acetyl-CoA <=> CoA + Acetoacetyl-CoA (R00238, EC 2.3.1.9). Catalysed by acetyl-CoA C-acetyltransferase: E3O41_08600.

Name of this pathway: Tryptophan metabolism - Microbacterium sediminis
KEGG pathway msed00380
Class: Metabolism > Amino acid metabolism
